AGORA2 Acidaminococcus intestini RyC MR95: Fatty acid synthesis
Organism: Acidaminococcus intestini RyC MR95
107 reactions and 9 genes.

1. 10-methyl-undecanoyl-ACPmalonyl-[acyl-carrier-protein] C-acyltransferase (decarboxylating) (3OAS10M11), EC 2.3.1.41
   10-methyl-undecanoyl-ACP + H+ + Malonyl-[acyl-carrier protein] → 12-methyl-3-oxo-tridecanoyl-ACP + acyl carrier protein + CO2  (cytosol)
   Genes: 568816.8.peg.1605 and 568816.8.peg.1600

2. 12-methyl-3-oxo-tridecanoyl-ACPNADP+ oxidoreductase (3OAR12M13), EC 1.1.1.100
   12-methyl-3-oxo-tridecanoyl-ACP + H+ + NADPH ⇌ 12-methyl-3-hydroxy-tridecanoyl-ACP + NADP+  (cytosol)
   Genes: 568816.8.peg.1603 or 568816.8.peg.1849 or 568816.8.peg.2337

3. 12-methyl-3-hydroxy-tridecanoyl-ACP hydro-lyase (3HAD12M13), EC 4.2.1.59
   12-methyl-3-hydroxy-tridecanoyl-ACP → 12-methyl-trans-tridec-2-enoyl-ACP + H2O  (cytosol)
   Genes: 568816.8.peg.1747

4. 12-methyl-tridecanoyl-ACPmalonyl-[acyl-carrier-protein] C-acyltransferase (decarboxylating) (3OAS12M13), EC 2.3.1.41
   12-methyl-tridecanoyl-ACP + H+ + Malonyl-[acyl-carrier protein] → 14-methyl-3-oxo-pentadecanoyl-ACP + acyl carrier protein + CO2  (cytosol)
   Genes: 568816.8.peg.1605 and 568816.8.peg.1600

5. 14-methyl-3-oxo-pentadecanoyl-ACPNADP+ oxidoreductase (3OAR14M15), EC 1.1.1.100
   14-methyl-3-oxo-pentadecanoyl-ACP + H+ + NADPH ⇌ 14-methyl-3-hydroxy-pentadecanoyl-ACP + NADP+  (cytosol)
   Genes: 568816.8.peg.1603 or 568816.8.peg.1849 or 568816.8.peg.2337

6. 14-methyl-3-hydroxy-pentadecanoyl-ACP hydro-lyase (3HAD14M15), EC 4.2.1.59
   14-methyl-3-hydroxy-pentadecanoyl-ACP → 14-methyl-trans-pentadec-2-enoyl-ACP + H2O  (cytosol)
   Genes: 568816.8.peg.1747

7. 3-oxoacyl-[acyl-carrier-protein] synthase (n-C16:0) (3OAS160), EC 2.3.1.41
   H+ + Malonyl-[acyl-carrier protein] + Myristoyl-ACP (n-C14:0ACP) → 3-Oxohexadecanoyl-[acyl-carrier protein] + acyl carrier protein + CO2  (cytosol)
   Genes: 568816.8.peg.1605 and 568816.8.peg.1600

8. 3-oxoacyl-[acyl-carrier-protein] reductase (n-C16:0) (3OAR160), EC 1.1.1.100
   3-Oxohexadecanoyl-[acyl-carrier protein] + H+ + NADPH ⇌ R-3-hydroxypalmitoyl-[acyl-carrier protein] + NADP+  (cytosol)
   Genes: 568816.8.peg.1603 or 568816.8.peg.1849 or 568816.8.peg.2337

9. 3-hydroxyacyl-[acyl-carrier-protein] dehydratase (n-C16:0) (3HAD160), EC 4.2.1.59
   R-3-hydroxypalmitoyl-[acyl-carrier protein] → H2O + trans-Hexadec-2-enoyl-[acyl-carrier protein]  (cytosol)
   Genes: 568816.8.peg.1747

10. 3-oxoacyl-[acyl-carrier-protein] synthase (n-C18:0) (3OAS180), EC 2.3.1.41
   H+ + Malonyl-[acyl-carrier protein] + Palmitoyl-ACP (n-C16:0ACP) → 3-Oxooctadecanoyl-[acyl-carrier protein] + acyl carrier protein + CO2  (cytosol)
   Genes: 568816.8.peg.1605 and 568816.8.peg.1600

11. 3-oxoacyl-[acyl-carrier-protein] reductase (n-C18:0) (3OAR180), EC 1.1.1.100
   3-Oxooctadecanoyl-[acyl-carrier protein] + H+ + NADPH ⇌ (R)-3-Hydroxyoctadecanoyl-[acyl-carrier protein] + NADP+  (cytosol)
   Genes: 568816.8.peg.1603 or 568816.8.peg.1849 or 568816.8.peg.2337

12. 3-hydroxyacyl-[acyl-carrier-protein] dehydratase (n-C18:0) (3HAD180), EC 4.2.1.59
   (R)-3-Hydroxyoctadecanoyl-[acyl-carrier protein] → H2O + trans-octadec-2-enoyl-[acyl-carrier protein]  (cytosol)
   Genes: 568816.8.peg.1747

13. 2-methylpropionyl-ACPmalonyl-[acyl-carrier-protein] C-acyltransferase (decarboxylating) (3OAS2M3), EC 2.3.1.41
   2-methylpropionyl-ACP,isobutyryl-ACP + H+ + Malonyl-[acyl-carrier protein] → 4-methyl-3-oxo-pentanoyl-ACP + acyl carrier protein + CO2  (cytosol)
   Genes: 568816.8.peg.1605 and 568816.8.peg.1600

14. 4-methyl-3-oxo-pentanoyl-ACPNADP+ oxidoreductase (3OAR4M5), EC 1.1.1.100
   4-methyl-3-oxo-pentanoyl-ACP + H+ + NADPH ⇌ 4-methyl-3-hydroxy-pentanoyl-ACP + NADP+  (cytosol)
   Genes: 568816.8.peg.1603 or 568816.8.peg.1849 or 568816.8.peg.2337

15. 4-methyl-3-hydroxy-pentanoyl-ACP hydro-lyase (3HAD4M5), EC 4.2.1.59
   4-methyl-3-hydroxy-pentanoyl-ACP → 4-methyl-trans-pent-2-enoyl-ACP + H2O  (cytosol)
   Genes: 568816.8.peg.1747

16. 3-methylbutanoyl-ACPmalonyl-[acyl-carrier-protein] C-acyltransferase (decarboxylating) (3OAS3M4), EC 2.3.1.41
   3-methylbutanoyl-ACP,isovaleryl-ACP + H+ + Malonyl-[acyl-carrier protein] → 5-methyl-3-oxo-hexanoyl-ACP + acyl carrier protein + CO2  (cytosol)
   Genes: 568816.8.peg.1605 and 568816.8.peg.1600

17. 5-methyl-3-oxo-hexanoyl-ACPNADP+ oxidoreductase (3OAR5M6), EC 1.1.1.100
   5-methyl-3-oxo-hexanoyl-ACP + H+ + NADPH ⇌ 5-methyl-3-hydroxy-hexanoyl-ACP + NADP+  (cytosol)
   Genes: 568816.8.peg.1603 or 568816.8.peg.1849 or 568816.8.peg.2337

18. 5-methyl-3-hydroxy-hexanoyl-ACP hydro-lyase (3HAD5M6), EC 4.2.1.59
   5-methyl-3-hydroxy-hexanoyl-ACP → 5-methyl-trans-hex-2-enoyl-ACP + H2O  (cytosol)
   Genes: 568816.8.peg.1747

19. 5mthex2eACP[c][e]:nad[c]P+ oxidoreductase (A-specific) (EAR5M6), EC 1.3.1.10
   5-methyl-trans-hex-2-enoyl-ACP + H+ + NADPH → 5-methyl-hexanoyl-ACP + NADP+  (cytosol)

20. 5-methyl-hexanoyl-ACPmalonyl-[acyl-carrier-protein] C-acyltransferase (decarboxylating) (3OAS5M6), EC 2.3.1.41
   5-methyl-hexanoyl-ACP + H+ + Malonyl-[acyl-carrier protein] → 7-methyl-3-oxo-octanoyl-ACP + acyl carrier protein + CO2  (cytosol)
   Genes: 568816.8.peg.1605 and 568816.8.peg.1600

21. 7-methyl-3-oxo-octanoyl-ACPNADP+ oxidoreductase (3OAR7M8), EC 1.1.1.100
   7-methyl-3-oxo-octanoyl-ACP + H+ + NADPH ⇌ 7-methyl-3-hydroxy-octanoyl-ACP + NADP+  (cytosol)
   Genes: 568816.8.peg.1603 or 568816.8.peg.1849 or 568816.8.peg.2337

22. 7-methyl-3-hydroxy-octanoyl-ACP hydro-lyase (3HAD7M8), EC 4.2.1.59
   7-methyl-3-hydroxy-octanoyl-ACP → 7-methyl-trans-oct-2-enoyl-ACP + H2O  (cytosol)
   Genes: 568816.8.peg.1747

23. 7-methyl-trans-oct-2-enoyl-ACPNAD+ oxidoreductase (A-specific) (EAR7M8x), EC 1.3.1.9
   7-methyl-trans-oct-2-enoyl-ACP + H+ + NADH → 7-methyl-octanoyl-ACP + NAD+  (cytosol)

24. 7-methyl-octanoyl-ACPmalonyl-[acyl-carrier-protein] C-acyltransferase (decarboxylating) (3OAS7M8), EC 2.3.1.41
   7-methyl-octanoyl-ACP + H+ + Malonyl-[acyl-carrier protein] → 9-methyl-3-oxo-decanoyl-ACP + acyl carrier protein + CO2  (cytosol)
   Genes: 568816.8.peg.1605 and 568816.8.peg.1600

25. 9-methyl-3-oxo-decanoyl-ACPNADP+ oxidoreductase (3OAR9M10), EC 1.1.1.100
   9-methyl-3-oxo-decanoyl-ACP + H+ + NADPH ⇌ 9-methyl-3-hydroxy-decanoyl-ACP + NADP+  (cytosol)
   Genes: 568816.8.peg.1603 or 568816.8.peg.1849 or 568816.8.peg.2337

26. 9-methyl-3-hydroxy-decanoyl-ACP hydro-lyase (3HAD9M10), EC 4.2.1.59
   9-methyl-3-hydroxy-decanoyl-ACP → 9-methyl-trans-dec-2-enoyl-ACP + H2O  (cytosol)
   Genes: 568816.8.peg.1747

27. 9-methyl-trans-dec-2-enoyl-ACPNAD+ oxidoreductase (A-specific) (EAR9M10x), EC 1.3.1.9
   9-methyl-trans-dec-2-enoyl-ACP + H+ + NADH → 9-methyl-decanoyl-ACP + NAD+  (cytosol)

28. 9-methyl-decanoyl-ACPmalonyl-[acyl-carrier-protein] C-acyltransferase (decarboxylating) (3OAS9M10), EC 2.3.1.41
   9-methyl-decanoyl-ACP + H+ + Malonyl-[acyl-carrier protein] → 11-methyl-3-oxo-dodecanoyl-ACP + acyl carrier protein + CO2  (cytosol)
   Genes: 568816.8.peg.1605 and 568816.8.peg.1600

29. 11-methyl-3-oxo-dodecanoyl-ACPNADP+ oxidoreductase (3OAR11M12), EC 1.1.1.100
   11-methyl-3-oxo-dodecanoyl-ACP + H+ + NADPH ⇌ 11-methyl-3-hydroxy-dodecanoyl-ACP + NADP+  (cytosol)
   Genes: 568816.8.peg.1603 or 568816.8.peg.1849 or 568816.8.peg.2337

30. 11-methyl-3-hydroxy-dodecanoyl-ACP hydro-lyase (3HAD11M12), EC 4.2.1.59
   11-methyl-3-hydroxy-dodecanoyl-ACP → 11-methyl-trans-dodec-2-enoyl-ACP + H2O  (cytosol)
   Genes: 568816.8.peg.1747

31. 11mtddec2eACP[c][e]:nad[c]P+ oxidoreductase (A-specific) (EAR11M12), EC 1.3.1.10
   11-methyl-trans-dodec-2-enoyl-ACP + H+ + NADPH → 11-methyl-dodecanoyl-ACP + NADP+  (cytosol)

32. 11-methyl-dodecanoyl-ACPmalonyl-[acyl-carrier-protein] C-acyltransferase (decarboxylating) (3OAS11M12), EC 2.3.1.41
   11-methyl-dodecanoyl-ACP + H+ + Malonyl-[acyl-carrier protein] → 13-methyl-3-oxo-tetra-decanoyl-ACP + acyl carrier protein + CO2  (cytosol)
   Genes: 568816.8.peg.1605 and 568816.8.peg.1600

33. 13-methyl-3-oxo-tetra-decanoyl-ACPNADP+ oxidoreductase (3OAR13M14), EC 1.1.1.100
   13-methyl-3-oxo-tetra-decanoyl-ACP + H+ + NADPH ⇌ 13-methyl-3-hydroxy-tetra-decanoyl-ACP + NADP+  (cytosol)
   Genes: 568816.8.peg.1603 or 568816.8.peg.1849 or 568816.8.peg.2337

34. 13-methyl-3-hydroxy-tetra-decanoyl-ACP hydro-lyase (3HAD13M14), EC 4.2.1.59
   13-methyl-3-hydroxy-tetra-decanoyl-ACP → 13-methyl-trans-tetra-dec-2-enoyl-ACP + H2O  (cytosol)
   Genes: 568816.8.peg.1747

35. 13mtmrs2eACP[c][e]:nad[c]P+ oxidoreductase (A-specific) (EAR13M14), EC 1.3.1.10
   13-methyl-trans-tetra-dec-2-enoyl-ACP + H+ + NADPH → 13-methyl-tetra-decanoyl-ACP + NADP+  (cytosol)

36. 13-methyl-tetra-decanoyl-ACPmalonyl-[acyl-carrier-protein] C-acyltransferase (decarboxylating) (3OAS13M14), EC 2.3.1.41
   13-methyl-tetra-decanoyl-ACP + H+ + Malonyl-[acyl-carrier protein] → 15-methyl-3-oxo-hexa-decanoyl-ACP + acyl carrier protein + CO2  (cytosol)
   Genes: 568816.8.peg.1605 and 568816.8.peg.1600

37. 15-methyl-3-oxo-hexa-decanoyl-ACPNADP+ oxidoreductase (3OAR15M16), EC 1.1.1.100
   15-methyl-3-oxo-hexa-decanoyl-ACP + H+ + NADPH ⇌ 15-methyl-3-hydroxy-hexa-decanoyl-ACP + NADP+  (cytosol)
   Genes: 568816.8.peg.1603 or 568816.8.peg.1849 or 568816.8.peg.2337

38. 15-methyl-3-hydroxy-hexa-decanoyl-ACP hydro-lyase (3HAD15M16), EC 4.2.1.59
   15-methyl-3-hydroxy-hexa-decanoyl-ACP → 15-methyl-trans-hexa-dec-2-enoyl-ACP + H2O  (cytosol)
   Genes: 568816.8.peg.1747

39. 15mtpalm2eACP[c][e]:nad[c]P+ oxidoreductase (A-specific) (EAR15M16), EC 1.3.1.10
   15-methyl-trans-hexa-dec-2-enoyl-ACP + H+ + NADPH → 15-methyl-hexa-decanoyl-ACP + NADP+  (cytosol)

40. 4-methyl-3-oxo-hexanoyl-ACPmalonyl-[acyl-carrier-protein] C-acyltransferase (decarboxylating) (3OAS4M3O6), EC 2.3.1.41
   2-methylbutanoyl-ACP,2-methylbutyryl-ACP + H+ + Malonyl-[acyl-carrier protein] → 4-methyl-3-oxo-hexanoyl-ACP + acyl carrier protein + CO2  (cytosol)
   Genes: 568816.8.peg.1605 and 568816.8.peg.1600

41. 4-methyl-3-oxo-hexanoyl-ACPNADP+ oxidoreductase (3OAR4M6), EC 1.1.1.100
   4-methyl-3-oxo-hexanoyl-ACP + H+ + NADPH ⇌ 4-methyl-3-hydroxy-hexanoyl-ACP + NADP+  (cytosol)
   Genes: 568816.8.peg.1603 or 568816.8.peg.1849 or 568816.8.peg.2337

42. 4-methyl-3-hydroxy-hexanoyl-ACP hydro-lyase (3HAD4M6), EC 4.2.1.59
   4-methyl-3-hydroxy-hexanoyl-ACP → 4-methyl-trans-hex-2-enoyl-ACP + H2O  (cytosol)
   Genes: 568816.8.peg.1747

43. 4mthex2eACP[c][e]:nad[c]P+ oxidoreductase (A-specific) (EAR4M6), EC 1.3.1.10
   4-methyl-trans-hex-2-enoyl-ACP + H+ + NADPH → 4-methyl-hexanoyl-ACP + NADP+  (cytosol)

44. 4-methyl-hexanoyl-ACPmalonyl-[acyl-carrier-protein] C-acyltransferase (decarboxylating) (3OAS4M6), EC 2.3.1.41
   4-methyl-hexanoyl-ACP + H+ + Malonyl-[acyl-carrier protein] → 6-methyl-3-oxo-octanoyl-ACP + acyl carrier protein + CO2  (cytosol)
   Genes: 568816.8.peg.1605 and 568816.8.peg.1600

45. 6-methyl-3-oxo-octanoyl-ACPNADP+ oxidoreductase (3OAR6M8), EC 1.1.1.100
   6-methyl-3-oxo-octanoyl-ACP + H+ + NADPH ⇌ 6-methyl-3-hydroxy-octanoyl-ACP + NADP+  (cytosol)
   Genes: 568816.8.peg.1603 or 568816.8.peg.1849 or 568816.8.peg.2337

46. 6-methyl-3-hydroxy-octanoyl-ACP hydro-lyase (3HAD6M8), EC 4.2.1.59
   6-methyl-3-hydroxy-octanoyl-ACP → 6-methyl-trans-oct-2-enoyl-ACP + H2O  (cytosol)
   Genes: 568816.8.peg.1747

47. 6-methyl-trans-oct-2-enoyl-ACPNAD+ oxidoreductase (A-specific) (EAR6M8x), EC 1.3.1.9
   6-methyl-trans-oct-2-enoyl-ACP + H+ + NADH → 6-methyl-octanoyl-ACP + NAD+  (cytosol)

48. 6-methyl-octanoyl-ACPmalonyl-[acyl-carrier-protein] C-acyltransferase (decarboxylating) (3OAS6M8), EC 2.3.1.41
   6-methyl-octanoyl-ACP + H+ + Malonyl-[acyl-carrier protein] → 8-methyl-3-oxo-decanoyl-ACP + acyl carrier protein + CO2  (cytosol)
   Genes: 568816.8.peg.1605 and 568816.8.peg.1600

49. 8-methyl-3-oxo-decanoyl-ACPNADP+ oxidoreductase (3OAR8M10), EC 1.1.1.100
   8-methyl-3-oxo-decanoyl-ACP + H+ + NADPH ⇌ 8-methyl-3-hydroxy-decanoyl-ACP + NADP+  (cytosol)
   Genes: 568816.8.peg.1603 or 568816.8.peg.1849 or 568816.8.peg.2337

50. 8-methyl-3-hydroxy-decanoyl-ACP hydro-lyase (3HAD8M10), EC 4.2.1.59
   8-methyl-3-hydroxy-decanoyl-ACP → 8-methyl-trans-dec-2-enoyl-ACP + H2O  (cytosol)
   Genes: 568816.8.peg.1747

51. 8mtdec2eACP[c][e]:nad[c]P+ oxidoreductase (A-specific) (EAR8M10), EC 1.3.1.10
   8-methyl-trans-dec-2-enoyl-ACP + H+ + NADPH → 8-methyl-decanoyl-ACP + NADP+  (cytosol)

52. 8-methyl-decanoyl-ACPmalonyl-[acyl-carrier-protein] C-acyltransferase (decarboxylating) (3OAS8M10), EC 2.3.1.41
   8-methyl-decanoyl-ACP + H+ + Malonyl-[acyl-carrier protein] → 10-methyl-3-oxo-dodecanoyl-ACP + acyl carrier protein + CO2  (cytosol)
   Genes: 568816.8.peg.1605 and 568816.8.peg.1600

53. 10-methyl-3-oxo-dodecanoyl-ACPNADP+ oxidoreductase (3OAR10M12), EC 1.1.1.100
   10-methyl-3-oxo-dodecanoyl-ACP + H+ + NADPH ⇌ 10-methyl-3-hydroxy-dodecanoyl-ACP + NADP+  (cytosol)
   Genes: 568816.8.peg.1603 or 568816.8.peg.1849 or 568816.8.peg.2337

54. 10-methyl-3-hydroxy-dodecanoyl-ACP hydro-lyase (3HAD10M12), EC 4.2.1.59
   10-methyl-3-hydroxy-dodecanoyl-ACP → 10-methyl-trans-dodec-2-enoyl-ACP + H2O  (cytosol)
   Genes: 568816.8.peg.1747

55. 10mtddec2eACP[c][e]:nad[c]P+ oxidoreductase (A-specific) (EAR10M12), EC 1.3.1.10
   10-methyl-trans-dodec-2-enoyl-ACP + H+ + NADPH → 10-methyl-dodecanoyl-ACP + NADP+  (cytosol)

56. 10-methyl-dodecanoyl-ACPmalonyl-[acyl-carrier-protein] C-acyltransferase (decarboxylating) (3OAS10M12), EC 2.3.1.41
   10-methyl-dodecanoyl-ACP + H+ + Malonyl-[acyl-carrier protein] → 12-methyl-3-oxo-tetra-decanoyl-ACP + acyl carrier protein + CO2  (cytosol)
   Genes: 568816.8.peg.1605 and 568816.8.peg.1600

57. 12-methyl-3-oxo-tetra-decanoyl-ACPNADP+ oxidoreductase (3OAR12M14), EC 1.1.1.100
   12-methyl-3-oxo-tetra-decanoyl-ACP + H+ + NADPH ⇌ 12-methyl-3-hydroxy-tetra-decanoyl-ACP + NADP+  (cytosol)
   Genes: 568816.8.peg.1603 or 568816.8.peg.1849 or 568816.8.peg.2337

58. 12-methyl-3-hydroxy-tetra-decanoyl-ACP hydro-lyase (3HAD12M14), EC 4.2.1.59
   12-methyl-3-hydroxy-tetra-decanoyl-ACP → 12-methyl-trans-tetra-dec-2-enoyl-ACP + H2O  (cytosol)
   Genes: 568816.8.peg.1747

59. 12-methyl-trans-tetra-dec-2-enoyl-ACPNAD+ oxidoreductase (A-specific) (EAR12M14x), EC 1.3.1.9
   12-methyl-trans-tetra-dec-2-enoyl-ACP + H+ + NADH → 12-methyl-tetra-decanoyl-ACP + NAD+  (cytosol)

60. 12-methyl-tetra-decanoyl-ACPmalonyl-[acyl-carrier-protein] C-acyltransferase (decarboxylating) (3OAS12M14), EC 2.3.1.41
   12-methyl-tetra-decanoyl-ACP + H+ + Malonyl-[acyl-carrier protein] → 14-methyl-3-oxo-hexa-decanoyl-ACP + acyl carrier protein + CO2  (cytosol)
   Genes: 568816.8.peg.1605 and 568816.8.peg.1600

61. 14-methyl-3-oxo-hexa-decanoyl-ACPNADP+ oxidoreductase (3OAR14M16), EC 1.1.1.100
   14-methyl-3-oxo-hexa-decanoyl-ACP + H+ + NADPH ⇌ 14-methyl-3-hydroxy-hexa-decanoyl-ACP + NADP+  (cytosol)
   Genes: 568816.8.peg.1603 or 568816.8.peg.1849 or 568816.8.peg.2337

62. 14-methyl-3-hydroxy-hexa-decanoyl-ACP hydro-lyase (3HAD14M16), EC 4.2.1.59
   14-methyl-3-hydroxy-hexa-decanoyl-ACP → 14-methyl-trans-hexa-dec-2-enoyl-ACP + H2O  (cytosol)
   Genes: 568816.8.peg.1747

63. 14mtpalm2eACP[c][e]:nad[c]P+ oxidoreductase (A-specific) (EAR14M16), EC 1.3.1.10
   14-methyl-trans-hexa-dec-2-enoyl-ACP + H+ + NADPH → 14-methyl-hexa-decanoyl-ACP + NADP+  (cytosol)

64. 4-methyl-pentanoyl-ACPmalonyl-[acyl-carrier-protein] C-acyltransferase (decarboxylating) (3OAS4M5), EC 2.3.1.41
   4-methyl-pentanoyl-ACP + H+ + Malonyl-[acyl-carrier protein] → 6-methyl-3-oxo-heptanoyl-ACP + acyl carrier protein + CO2  (cytosol)
   Genes: 568816.8.peg.1605 and 568816.8.peg.1600

65. 6-methyl-3-oxo-heptanoyl-ACPNADP+ oxidoreductase (3OAR6M7), EC 1.1.1.100
   6-methyl-3-oxo-heptanoyl-ACP + H+ + NADPH ⇌ 6-methyl-3-hydroxy-heptanoyl-ACP + NADP+  (cytosol)
   Genes: 568816.8.peg.1603 or 568816.8.peg.1849 or 568816.8.peg.2337

66. 6-methyl-3-hydroxy-heptanoyl-ACP hydro-lyase (3HAD6M7), EC 4.2.1.59
   6-methyl-3-hydroxy-heptanoyl-ACP → 6-methyl-trans-hept-2-enoyl-ACP + H2O  (cytosol)
   Genes: 568816.8.peg.1747

67. 6-methyl-heptanoyl-ACPmalonyl-[acyl-carrier-protein] C-acyltransferase (decarboxylating) (3OAS6M7), EC 2.3.1.41
   6-methyl-heptanoyl-ACP + H+ + Malonyl-[acyl-carrier protein] → 8-methyl-3-oxo-nonanoyl-ACP + acyl carrier protein + CO2  (cytosol)
   Genes: 568816.8.peg.1605 and 568816.8.peg.1600

68. 8-methyl-3-oxo-nonanoyl-ACPNADP+ oxidoreductase (3OAR8M9), EC 1.1.1.100
   8-methyl-3-oxo-nonanoyl-ACP + H+ + NADPH ⇌ 8-methyl-3-hydroxy-nonanoyl-ACP + NADP+  (cytosol)
   Genes: 568816.8.peg.1603 or 568816.8.peg.1849 or 568816.8.peg.2337

69. 8-methyl-3-hydroxy-nonanoyl-ACP hydro-lyase (3HAD8M9), EC 4.2.1.59
   8-methyl-3-hydroxy-nonanoyl-ACP → 8-methyl-trans-non-2-enoyl-ACP + H2O  (cytosol)
   Genes: 568816.8.peg.1747

70. 8-methyl-nonanoyl-ACPmalonyl-[acyl-carrier-protein] C-acyltransferase (decarboxylating) (3OAS8M9), EC 2.3.1.41
   8-methyl-nonanoyl-ACP + H+ + Malonyl-[acyl-carrier protein] → 10-methyl-3-oxo-undecanoyl-ACP + acyl carrier protein + CO2  (cytosol)
   Genes: 568816.8.peg.1605 and 568816.8.peg.1600

71. 10-methyl-3-oxo-undecanoyl-ACPNADP+ oxidoreductase (3OAR10M11), EC 1.1.1.100
   10-methyl-3-oxo-undecanoyl-ACP + H+ + NADPH ⇌ 10-methyl-3-hydroxy-undecanoyl-ACP + NADP+  (cytosol)
   Genes: 568816.8.peg.1603 or 568816.8.peg.1849 or 568816.8.peg.2337

72. 10-methyl-3-hydroxy-undecanoyl-ACP hydro-lyase (3HAD10M11), EC 4.2.1.59
   10-methyl-3-hydroxy-undecanoyl-ACP → 10-methyl-trans-undec-2-enoyl-ACP + H2O  (cytosol)
   Genes: 568816.8.peg.1747

73. 3-hydroxyacyl-CoA ((R)-3-hydroxybutanoyl-CoA) (ECOAH1R), EC 4.2.1.55
   (R)-3-hydroxybutanoyl-CoA(4-) ⇌ crotonoyl-CoA(4-) + H2O  (cytosol)
   Genes: 568816.8.peg.712

74. fatty-acid--CoA ligase (tetradecanoate) (FACOAL140)
   ATP + CoA + tetradecanoate (n-C14:0) ⇌ AMP + Diphosphate + Tetradecanoyl-CoA (n-C14:0CoA)  (cytosol)
   Genes: 568816.8.peg.213 or 568816.8.peg.438

75. C160 Fatty Acid Activation (FACOAL160i), EC 6.2.1.3
   ATP + CoA + Hexadecanoate (n-C16:0) → AMP + Palmitoyl-CoA (n-C16:0CoA) + Diphosphate  (cytosol)
   Genes: 568816.8.peg.213 or 568816.8.peg.438

76. Fatty-Acid- Coenzyme A Ligase (Hexadecenoate) (FACOAL161)
   ATP + CoA + Hexadecenoate (n-C16:1) ⇌ AMP + Hexadecenoyl-CoA (n-C16:1CoA) + Diphosphate  (cytosol)
   Genes: 568816.8.peg.213 or 568816.8.peg.438

77. C180 Fatty Acid Activation (FACOAL180i), EC 6.2.1.3
   ATP + CoA + octadecanoate (n-C18:0) → AMP + Diphosphate + Stearoyl-CoA (n-C18:0CoA)  (cytosol)
   Genes: 568816.8.peg.213 or 568816.8.peg.438

78. C181 Fatty Acid Activation (FACOAL181i), EC 6.2.1.3
   ATP + CoA + octadecenoate (n-C18:1) → AMP + Octadecenoyl-CoA (n-C18:1CoA) + Diphosphate  (cytosol)
   Genes: 568816.8.peg.213 or 568816.8.peg.438

79. fatty-acid--CoA ligase (ANTEISO15) (FACOALAI15), EC 6.2.1.3
   ATP + CoA + Fatty acid (Anteiso-C15:0) ⇌ fa4coa,Anteiso-C15:0 CoA Anteisopentadecanoyl-CoA + AMP + Diphosphate  (cytosol)
   Genes: 568816.8.peg.213 or 568816.8.peg.438

80. fatty-acid--CoA ligase (ANTEISO17) (FACOALAI17), EC 6.2.1.3
   ATP + CoA + Fatty acid (Anteiso-C17:0) ⇌ fa12coa,Anteiso-C17:0 CoA Anteisoheptadecanoyl-CoA + AMP + Diphosphate  (cytosol)
   Genes: 568816.8.peg.213 or 568816.8.peg.438

81. fatty-acid--CoA ligase (ISO14) (FACOALI14), EC 6.2.1.3
   ATP + CoA + Fatty acid (Iso-C14:0) ⇌ AMP + fa1coa,Iso-C14:0 CoA Isotetradecanoyl-CoA + Diphosphate  (cytosol)
   Genes: 568816.8.peg.213 or 568816.8.peg.438

82. fatty-acid--CoA ligase (ISO15) (FACOALI15), EC 6.2.1.3
   ATP + CoA + Fatty acid (Iso-C15:0) ⇌ AMP + fa3coa,Iso-C15:0 CoA Isopentadecanoyl-CoA + Diphosphate  (cytosol)
   Genes: 568816.8.peg.213 or 568816.8.peg.438

83. fatty-acid--CoA ligase (ISO16) (FACOALI16), EC 6.2.1.3
   ATP + CoA + Fatty acid (iso-C16:0) ⇌ AMP + fa6coa,Iso-C16:0 CoA Isohexadecanoyl-CoA + Diphosphate  (cytosol)
   Genes: 568816.8.peg.213 or 568816.8.peg.438

84. fatty-acid--CoA ligase (ISO17) (FACOALI17), EC 6.2.1.3
   ATP + CoA + Fatty acid (Iso-C17:0) ⇌ AMP + fa11coa, Iso-C17:0 CoA Isoheptadecanoyl-CoA + Diphosphate  (cytosol)
   Genes: 568816.8.peg.213 or 568816.8.peg.438

85. beta-ketoacyl-ACP synthase (KAS14), EC 2.3.1.41
   Acetyl-ACP + H+ + Malonyl-[acyl-carrier protein] → acyl carrier protein + Acetoacetyl-ACP + CO2  (cytosol)
   Genes: 568816.8.peg.1605 and 568816.8.peg.1600

86. 3-oxoacyl-[acyl-carrier-protein] reductase (n-C4:0) (3OAR40), EC 1.1.1.100
   Acetoacetyl-ACP + H+ + NADPH ⇌ (3R)-3-Hydroxyacyl-[acyl-carrier protein] + NADP+  (cytosol)
   Genes: 568816.8.peg.1603 or 568816.8.peg.1849 or 568816.8.peg.2337

87. 3-hydroxyacyl-[acyl-carrier-protein] dehydratase (n-C4:0) (3HAD40), EC 4.2.1.59
   (3R)-3-Hydroxyacyl-[acyl-carrier protein] → But-2-enoyl-[acyl-carrier protein] + H2O  (cytosol)
   Genes: 568816.8.peg.1747

88. enoyl-[acyl-carrier-protein] reductase (NADH) (n-C4:0) (EAR40x), EC 1.3.1.9
   But-2-enoyl-[acyl-carrier protein] + H+ + NADH → Butyryl-ACP (n-C4:0ACP) + NAD+  (cytosol)

89. 3-oxoacyl-[acyl-carrier-protein] synthase (n-C6:0) (3OAS60), EC 2.3.1.41
   Butyryl-ACP (n-C4:0ACP) + H+ + Malonyl-[acyl-carrier protein] → 3-Oxohexanoyl-[acyl-carrier protein] + acyl carrier protein + CO2  (cytosol)
   Genes: 568816.8.peg.1605 and 568816.8.peg.1600

90. 3-oxoacyl-[acyl-carrier-protein] reductase (n-C6:0) (3OAR60), EC 1.1.1.100
   3-Oxohexanoyl-[acyl-carrier protein] + H+ + NADPH ⇌ (R)-3-Hydroxyhexanoyl-[acyl-carrier protein] + NADP+  (cytosol)
   Genes: 568816.8.peg.1603 or 568816.8.peg.1849 or 568816.8.peg.2337

91. 3-hydroxyacyl-[acyl-carrier-protein] dehydratase (n-C6:0) (3HAD60), EC 4.2.1.59
   (R)-3-Hydroxyhexanoyl-[acyl-carrier protein] → H2O + trans-Hex-2-enoyl-[acyl-carrier protein]  (cytosol)
   Genes: 568816.8.peg.1747

92. enoyl-[acyl-carrier-protein] reductase (NADH) (n-C6:0) (EAR60x), EC 1.3.1.9
   H+ + NADH + trans-Hex-2-enoyl-[acyl-carrier protein] → Hexanoyl-ACP (n-C6:0ACP) + NAD+  (cytosol)

93. 3-oxoacyl-[acyl-carrier-protein] synthase (n-C8:0) (3OAS80), EC 2.3.1.41
   H+ + Hexanoyl-ACP (n-C6:0ACP) + Malonyl-[acyl-carrier protein] → 3-Oxooctanoyl-[acyl-carrier protein] + acyl carrier protein + CO2  (cytosol)
   Genes: 568816.8.peg.1605 and 568816.8.peg.1600

94. 3-oxoacyl-[acyl-carrier-protein] reductase (n-C8:0) (3OAR80), EC 1.1.1.100
   3-Oxooctanoyl-[acyl-carrier protein] + H+ + NADPH ⇌ (R)-3-Hydroxyoctanoyl-[acyl-carrier protein] + NADP+  (cytosol)
   Genes: 568816.8.peg.1603 or 568816.8.peg.1849 or 568816.8.peg.2337

95. 3-hydroxyacyl-[acyl-carrier-protein] dehydratase (n-C8:0) (3HAD80), EC 4.2.1.59
   (R)-3-Hydroxyoctanoyl-[acyl-carrier protein] → H2O + trans-Oct-2-enoyl-[acyl-carrier protein]  (cytosol)
   Genes: 568816.8.peg.1747

96. enoyl-[acyl-carrier-protein] reductase (NADH) (n-C8:0) (EAR80x), EC 1.3.1.9
   H+ + NADH + trans-Oct-2-enoyl-[acyl-carrier protein] → NAD+ + Octanoyl-ACP (n-C8:0ACP)  (cytosol)

97. 3-oxoacyl-[acyl-carrier-protein] synthase (n-C10:0) (3OAS100), EC 2.3.1.41
   H+ + Malonyl-[acyl-carrier protein] + Octanoyl-ACP (n-C8:0ACP) → 3-Oxodecanoyl-[acyl-carrier protein] + acyl carrier protein + CO2  (cytosol)
   Genes: 568816.8.peg.1605 and 568816.8.peg.1600

98. 3-oxoacyl-[acyl-carrier-protein] reductase (n-C10:0) (3OAR100), EC 1.1.1.100
   3-Oxodecanoyl-[acyl-carrier protein] + H+ + NADPH ⇌ (R)-3-Hydroxydecanoyl-[acyl-carrier protein] + NADP+  (cytosol)
   Genes: 568816.8.peg.1603 or 568816.8.peg.1849 or 568816.8.peg.2337

99. 3-hydroxyacyl-[acyl-carrier-protein] dehydratase (n-C10:0) (3HAD100), EC 4.2.1.59
   (R)-3-Hydroxydecanoyl-[acyl-carrier protein] → H2O + trans-Dec-2-enoyl-[acyl-carrier protein]  (cytosol)
   Genes: 568816.8.peg.1747

100. enoyl-[acyl-carrier-protein] reductase (NADH) (n-C10:0) (EAR100x), EC 1.3.1.9
   H+ + NADH + trans-Dec-2-enoyl-[acyl-carrier protein] → Decanoyl-ACP (n-C10:0ACP) + NAD+  (cytosol)

101. 3-oxoacyl-[acyl-carrier-protein] synthase (n-C12:0) (3OAS120), EC 2.3.1.41
   Decanoyl-ACP (n-C10:0ACP) + H+ + Malonyl-[acyl-carrier protein] → 3-Oxododecanoyl-[acyl-carrier protein] + acyl carrier protein + CO2  (cytosol)
   Genes: 568816.8.peg.1605 and 568816.8.peg.1600

102. 3-oxoacyl-[acyl-carrier-protein] reductase (n-C12:0) (3OAR120), EC 1.1.1.100
   3-Oxododecanoyl-[acyl-carrier protein] + H+ + NADPH ⇌ (R)-3-Hydroxydodecanoyl-[acyl-carrier protein] + NADP+  (cytosol)
   Genes: 568816.8.peg.1603 or 568816.8.peg.1849 or 568816.8.peg.2337

103. 3-hydroxyacyl-[acyl-carrier-protein] dehydratase (n-C12:0) (3HAD120), EC 4.2.1.59
   (R)-3-Hydroxydodecanoyl-[acyl-carrier protein] → H2O + trans-Dodec-2-enoyl-[acyl-carrier protein]  (cytosol)
   Genes: 568816.8.peg.1747

104. enoyl-[acyl-carrier-protein] reductase (NADH) (n-C12:0) (EAR120x), EC 1.3.1.9
   H+ + NADH + trans-Dodec-2-enoyl-[acyl-carrier protein] → Dodecanoyl-ACP (n-C12:0ACP) + NAD+  (cytosol)

105. 3-oxoacyl-[acyl-carrier-protein] synthase (n-C14:0) (3OAS140), EC 2.3.1.41
   Dodecanoyl-ACP (n-C12:0ACP) + H+ + Malonyl-[acyl-carrier protein] → 3-Oxotetradecanoyl-[acyl-carrier protein] + acyl carrier protein + CO2  (cytosol)
   Genes: 568816.8.peg.1605 and 568816.8.peg.1600

106. 3-oxoacyl-[acyl-carrier-protein] reductase (n-C14:0) (3OAR140), EC 1.1.1.100
   3-Oxotetradecanoyl-[acyl-carrier protein] + H+ + NADPH ⇌ (R)-3-Hydroxytetradecanoyl-[acyl-carrier protein] + NADP+  (cytosol)
   Genes: 568816.8.peg.1603 or 568816.8.peg.1849 or 568816.8.peg.2337

107. 3-hydroxyacyl-[acyl-carrier-protein] dehydratase (n-C14:0) (3HAD140), EC 4.2.1.59
   (R)-3-Hydroxytetradecanoyl-[acyl-carrier protein] → H2O + trans-Tetradec-2-enoyl-[acyl-carrier protein]  (cytosol)
   Genes: 568816.8.peg.1747